A KEGG organism pathway
Organism: Abyssalbus ytuae (Prokaryotes > Bacteria > Bacteroidota > Abyssalbus)
Derived from the reference map by orthology, which does not show that the pathway is active here.

Interactions and regulation (reference wiring, genes placed by orthology)
- bla inhibits beta-Lactam antibiotics.
- beta-Lactam antibiotics inhibits MQE35_09360 [mrcA], mrdA, MQE35_04195 [ftsI] and the complex of MQE35_08035 [acrB]/MQE35_10170 [acrB]/MQE35_17880 [acrB] + MQE35_08030 [acrA]/MQE35_10165 [acrA]/MQE35_17885 [acrA] + MQE35_02235 [tolC] group (MQE35_02235 [tolC], MQE35_05170 [tolC], MQE35_05620 [tolC], MQE35_06640 [tolC], MQE35_09525 [tolC], MQE35_09975 [tolC], MQE35_17890 [tolC], MQE35_08040 [oprM], MQE35_10175 [oprM]).
- beta-Lactam antibiotics activates MQE35_13510 [blaR1].
- MQE35_13510 [blaR1] inhibits MQE35_13515 [blaI].

Genes
- MQE35_13510: M56 family metallopeptidase [K02172]
- MQE35_13515: BlaI/MecI/CopY family transcriptional regulator [K02171]
- MQE35_08030: efflux RND transporter periplasmic adaptor subunit [K03585]
- MQE35_10165: efflux RND transporter periplasmic adaptor subunit [K03585]
- MQE35_17885: efflux RND transporter periplasmic adaptor subunit [K03585]
- MQE35_08035: efflux RND transporter permease subunit [K18138]
- MQE35_10170: efflux RND transporter permease subunit [K18138]
- MQE35_17880: efflux RND transporter permease subunit [K18138]
- MQE35_08040: efflux transporter outer membrane subunit [K18139]
- MQE35_10175: TolC family protein [K18139]
- MQE35_02235: TolC family protein [K12340]
- MQE35_05170: TolC family protein [K12340]
- MQE35_05620: TolC family protein [K12340]
- MQE35_06640: TolC family protein [K12340]
- MQE35_09525: TolC family protein [K12340]
- MQE35_09975: TolC family protein [K12340]
- MQE35_17890: TolC family protein [K12340]
- MQE35_09360: penicillin-binding protein [K05366; EC 2.4.99.28, 3.4.16.4]
- mrdA (MQE35_05325): penicillin-binding protein 2 [K05515; EC 3.4.16.4]
- MQE35_04195: transpeptidase family protein [K03587; EC 3.4.16.4]
- bla (MQE35_08625): subclass B1 metallo-beta-lactamase [K17837; EC 3.5.2.6]

This pathway is beta-Lactam resistance - Abyssalbus ytuae.
KEGG pathway fbm01501
Class: Human Diseases > Drug resistance: antimicrobial
